Lysine biosynthesis in Parasphingopyxis algicola JCM 31719

Genome GCF_013378075.1 (Alphaproteobacteria); 10 of 12 orthologous groups present.

- MetL1, Aspartate kinase (COG0527; EC 2.7.2.4): HFP57_RS07915 (WP_176869274.1, 414 aa)
  L-aspartate + ATP = 4-phospho-L-aspartate + ADP
- Asd, Aspartate-semialdehyde dehydrogenase (COG0136; EC 1.2.1.11): HFP57_RS04030 (WP_176868590.1, 342 aa)
  L-aspartate 4-semialdehyde + phosphate + NADP(+) = 4-phospho-L-aspartate + NADPH + H(+)
- DapA, 4-hydroxy-tetrahydrodipicolinate synthase (COG0329; EC 4.3.3.7): HFP57_RS03220 (WP_176868450.1, 293 aa)
  L-aspartate 4-semialdehyde + pyruvate = (2S,4S)-4-hydroxy-2,3,4,5-tetrahydrodipicolinate + H2O + H(+)
- DapB, 4-hydroxy-tetrahydrodipicolinate reductase (COG0289; EC 1.17.1.8): HFP57_RS07245 (WP_176871193.1, 241 aa)
  (1) (S)-2,3,4,5-tetrahydrodipicolinate + NAD(+) + H2O = (2S,4S)-4-hydroxy-2,3,4,5-tetrahydrodipicolinate + NADH + H(+). (2) (S)-2,3,4,5-tetrahydrodipicolinate + NADP(+) + H2O = (2S,4S)-4-hydroxy-2,3,4,5-tetrahydrodipicolinate + NADPH + H(+)
- DapD, Tetrahydrodipicolinate N-succinyltransferase (COG2171; EC 2.3.1.117): HFP57_RS11310 (WP_176869861.1, 280 aa)
  (S)-2,3,4,5-tetrahydrodipicolinate + succinyl-CoA + H2O = (S)-2-succinylamino-6-oxoheptanedioate + CoA
- AbgB, N-acetyldiaminopimelate deacetylase (COG1473; EC 3.5.1.47): HFP57_RS13025 (WP_246263160.1, 434 aa), HFP57_RS13080 (WP_176870200.1, 440 aa)
  N-acetyl-(2S,6S)-2,6-diaminopimelate + H2O = (2S,6S)-2,6-diaminopimelate + acetate
- DapF, Diaminopimelate epimerase (COG0253; EC 5.1.1.7): HFP57_RS04080 (WP_176868599.1, 273 aa)
  (2S,6S)-2,6-diaminopimelate = meso-2,6-diaminopimelate
- LysA, Diaminopimelate decarboxylase (COG0019; EC 4.1.1.20): HFP57_RS02955 (WP_176868405.1, 415 aa), HFP57_RS11290 (WP_176869857.1, 420 aa)
  meso-2,6-diaminopimelate + H(+) = L-lysine + CO2
- LysX, LysW-2-aminoadipate ligase (COG0189; EC 6.3.2.43): HFP57_RS00875 (WP_176868001.1, 314 aa), HFP57_RS04840 (WP_176868730.1, 289 aa), HFP57_RS15220 (WP_176870575.1, 301 aa)
  [amino-group carrier protein]-C-terminal-L-glutamate + L-2-aminoadipate + ATP = [amino-group carrier protein]-C-terminal-N-(1,4-dicarboxybutan-1-yl)-L-glutamine + ADP + phosphate + H(+)
- Lys2b, 2-aminoadipate reductase (COG3320; EC 1.2.1.31): HFP57_RS14870 (WP_176870514.1, 361 aa)
  (1) (S)-2-amino-6-oxohexanoate + NADP(+) + H2O = L-2-aminoadipate + NADPH + 2 H(+). (2) (S)-2-amino-6-oxohexanoate + NAD(+) + H2O = L-2-aminoadipate + NADH + 2 H(+)
Not found in this genome: ARO8 (COG1167), Saccharopine reductase (COG1748)
